Dimethylallyl diphosphate biosynthesis in Chryseobacterium elymi

Class: Isoprenoid biosynthesis. Proteins placed by automatic annotation (unreviewed entries).

Other members. Genes: DRF60_07255 (A0A3D9DM73)
